Polypeptide chain elongation in Companilactobacillus paralimentarius DSM 13238 = JCM 10415

Class: Protein biosynthesis. Proteins placed by automatic annotation (unreviewed entries).

Other members. Genes: efp (FD33_GL001687, A0A0R1PEP8)
